Unwinding of DNA

Organism: Sus scrofa
Source: Reactome R-SSC-176974

Inferred computationally, by protein orthology, from the curated human pathway; names of forms and residue numbers follow that pathway's proteins.

Part of: DNA strand elongation

PMID: 15707891, 10834843

Steps:

(1) Formation of GINS complex
Equation: GINS1 + GINS4 + GINS2 + GINS3 => GINS complex
Takes place in: nucleoplasm
Where:
  GINS complex = complex of GINS1, GINS4, GINS2, GINS3
PMID: 17417653

Members (4): GINS1, GINS2, GINS3, GINS4